2-amino-3-carboxymuconate-6-semialdehyde decarboxylase (ACMSD, UniProt Q0II68)

Organism: Bos taurus
EC: 4.1.1.45

Function
Converts alpha-amino-beta-carboxymuconate-epsilon-semialdehyde (ACMS) to alpha-aminomuconate semialdehyde (AMS). ACMS can be converted non-enzymatically to quinolate (QA), a key precursor of NAD, and a potent endogenous excitotoxin of neuronal cells which is implicated in the pathogenesis of various neurodegenerative disorders. In the presence of ACMSD, ACMS is converted to AMS, a benign catabolite. ACMSD ultimately controls the metabolic fate of tryptophan catabolism along the kynurenine pathway (By similarity).

Reactions catalysed
2-Amino-3-carboxymuconic acid semialdehyde => 2-Aminomuconic acid semialdehyde + Carbon dioxide